DUMP biosynthesis in Nonomuraea turkmeniaca

Class: Pyrimidine metabolism. Proteins placed by automatic annotation (unreviewed entries).

Sub-pathway: dUMP from dCTP
Step 1 of 1: dCTP deaminase (dUMP-forming) (EC 3.5.4.30). Genes: dcd (ETD86_42195, A0A5S4FKZ9)
  dCTP + 2 H2O = dUMP + NH4(+) + diphosphate [RHEA:19205]

Sub-pathway: dUMP from dCTP (dUTP route)
Step 2 of 2: dUTP diphosphatase (EC 3.6.1.23). Genes: dut (ETD86_21810, A0A5S4FGK5)
  dUTP + H2O = dUMP + diphosphate + H(+) [RHEA:10248]
